Organism: Cephaloticoccus primus. Proteins placed by automatic annotation (unreviewed entries).

Member: aldose 1-epimerase (EC 5.1.3.3). Genes: AXK11_08855 (A0A139SHT2)
  alpha-D-glucose = beta-D-glucose [RHEA:10264]

Pathway: hexose metabolism (carbohydrate metabolism) in Cephaloticoccus primus.
